Organism: Halopseudomonas nanhaiensis SCS 2-3, genome GCF_020025155.1 (Gammaproteobacteria); 4 of 4 orthologous groups of one pathway present.

- SerA, Phosphoglycerate dehydrogenase (COG0111; EC 1.1.1.95): KEM63_RS02295 (WP_223654605.1, 409 aa), KEM63_RS10080 (WP_223651273.1, 397 aa)
- SerC, Phosphoserine aminotransferase (COG1932; EC 2.6.1.52): KEM63_RS11005 (WP_223651611.1, 360 aa)
- SerB, Phosphoserine phosphatase (COG0560; EC 3.1.3.3): KEM63_RS02490 (WP_223654640.1, 218 aa), KEM63_RS03835 (WP_223654880.1, 403 aa), KEM63_RS09455 (WP_223651022.1, 205 aa)
- GlyA, Glycine/serine hydroxymethyltransferase (COG0112; EC 2.1.2.1): KEM63_RS03600 (WP_223654835.1, 418 aa)

Pathway or system: Serine biosynthesis.
